Complex: Predicted complex CDHR4-REV1
Organism: Homo sapiens
Complex Portal accession: CPX-20831

Components:
CDHR4 (Cadherin-related family member 4, UniProt A6H8M9)
REV1 (Translesion synthesis protein REV1, UniProt Q9UBZ9)

hu.MAP: huMAP3_09151.1
Evidence: machine learning method evidence used in automatic assertion (ECO:0008004)